# Phytohormone action > signalling peptides > NCRP (non-cysteine-rich-peptide) category > GLV/RGF/CLEL-peptide activity > RGF-peptide receptor (RGFR)

Organism: Citrus clementina
Source: MapMan bin assignment (PLAZA 5.0)

Genes assigned to this bin (5):
Ciclev10000119m.g LOC18046558 LOC18043076 LOC18046968 LOC18032123

Identifier: 11.10.1.8.2
Parent bin: Phytohormone action > signalling peptides > NCRP (non-cysteine-rich-peptide) category > GLV/RGF/CLEL-peptide activity
